Organism: Collinsella stercoris DSM 13279. Proteins placed by automatic annotation (unreviewed entries).

Member: N-acetylmuramic acid 6-phosphate etherase (EC 4.2.1.126). Genes: murQ (COLSTE_00920, B6GA27)
  N-acetyl-D-muramate 6-phosphate + H2O = N-acetyl-D-glucosamine 6-phosphate + (R)-lactate [RHEA:26410]

Pathway: N-acetylmuramate degradation (amino-sugar metabolism) in Collinsella stercoris DSM 13279.
